brassinosteroid biosynthesis I

Organism: Carica papaya
Source: PapayaCyc enzyme list, placed on PMN pathways by enzyme name (computationally predicted pathway/genome database)

Reactions in order:
1. campesterol => campest-4-en-3β-ol (EC 5.3.3.1; RXN-709)
   no enzyme is linked to this step in the database
2. campest-4-en-3β-ol + NAD+ => campest-4-en-3-one + NADH + H+ (EC 1.1.1.357; RXN-710)
   no enzyme is linked to this step in the database
3. H+ + campest-4-en-3-one + NADPH => (5α)-campestan-3-one + NADP+ (EC 1.3.1; RXN-711)
   no enzyme is linked to this step in the database
4. (5α)-campestan-3-one + a reduced two electron carrier => campestanol + an oxidized electron carrier (EC 1.1; RXN-712)
   no enzyme is linked to this step in the database
5. H+ + campestanol + dioxygen + NADPH => 6-deoxocathasterone + H2O + NADP+ (EC 1.14.13; RXN-773)
   enzyme: campestanol hydroxylase, encoded by EVM.TU.SUPERCONTIG_6.104, EVM.TU.SUPERCONTIG_130.65, EVM.TU.SUPERCONTIG_136.73
6. 6-deoxocathasterone + dioxygen + a reduced two electron carrier => 6-deoxoteasterone + H2O + an oxidized electron carrier (EC 1.14.99; RXN-774)
   enzyme: 6-deoxocathasterone hydroxylase, encoded by EVM.TU.SUPERCONTIG_19.182
7. 6-deoxoteasterone + an oxidized electron carrier => 3-dehydro-6-deoxoteasterone + a reduced two electron carrier (EC 1.1; RXN-775)
   no enzyme is linked to this step in the database
8. 3-dehydro-6-deoxoteasterone + a reduced two electron carrier => 6-deoxotyphasterol + an oxidized electron carrier (EC 1.1; RXN-776)
   no enzyme is linked to this step in the database
9. 6-deoxotyphasterol + dioxygen + a reduced [NADPH-hemoprotein reductase] => 6-deoxocastasterone + H2O + an oxidized [NADPH-hemoprotein reductase] (EC 1.14.14; RXN-777)
   enzyme: 6-deoxotyphasterol C-23 hydroxylase, encoded by EVM.TU.SUPERCONTIG_25.63, EVM.TU.SUPERCONTIG_25.64, EVM.TU.SUPERCONTIG_6.167, EVM.TU.SUPERCONTIG_6.188
10. 6-deoxocastasterone + dioxygen + NADPH + H+ => 6α-hydroxy-castasterone + H2O + NADP+ (EC 1.14.13; RXN-778)
   no enzyme is linked to this step in the database
11. 6α-hydroxy-castasterone + NADP+ => castasterone + NADPH + H+ (EC 1.1.1; RXN-779)
   enzyme: castasterone synthase, encoded by EVM.TU.SUPERCONTIG_1.155, EVM.TU.SUPERCONTIG_14.209
12. 6-deoxotyphasterol + dioxygen + NADPH + H+ => 6-hydroxytyphasterol + H2O + NADP+ (EC 1.14.13; RXN-4241)
   no enzyme is linked to this step in the database
   follows step 8
13. 6-hydroxytyphasterol + NADP+ => typhasterol + NADPH + H+ (EC 1.1.1; RXN-16171)
   no enzyme is linked to this step in the database
14. 3-dehydro-6-deoxoteasterone + dioxygen + NADPH + H+ => 3-dehydro-6-hydroxyteasterone + H2O + NADP+ (EC 1.14.13; RXN-11535)
   no enzyme is linked to this step in the database
   follows step 7
15. 3-dehydro-6-hydroxyteasterone + NADP+ => 3-dehydroteasterone + NADPH + H+ (EC 1.1.1; RXN-16173)
   no enzyme is linked to this step in the database
16. 6-deoxoteasterone + dioxygen + NADPH + H+ => 6-hydroxyteasterone + H2O + NADP+ (EC 1.14.13; RXN-11536)
   no enzyme is linked to this step in the database
   follows step 6
17. 6-hydroxyteasterone + NADP+ => teasterone + NADPH + H+ (EC 1.1.1; RXN-16172)
   no enzyme is linked to this step in the database
18. campestanol + dioxygen + a reduced two electron carrier => (6α)-hydroxycampestanol + H2O + an oxidized electron carrier (EC 1.14.99; RXN-713)
   no enzyme is linked to this step in the database
   follows step 4
19. (6α)-hydroxycampestanol + an oxidized electron carrier => 6-oxocampestanol + a reduced two electron carrier (RXN-714)
   no enzyme is linked to this step in the database
20. H+ + 6-oxocampestanol + dioxygen + NADPH => cathasterone + H2O + NADP+ (EC 1.14.13; RXN-715)
   enzyme: 6-oxocampestanol hydroxylase, encoded by EVM.TU.SUPERCONTIG_6.104, EVM.TU.SUPERCONTIG_130.65, EVM.TU.SUPERCONTIG_136.73
21. cathasterone + dioxygen + a reduced two electron carrier => teasterone + H2O + an oxidized electron carrier (EC 1.14.99; RXN-716)
   enzyme: cathasterone hydroxylase, encoded by EVM.TU.SUPERCONTIG_19.182
22. teasterone + an oxidized electron carrier => 3-dehydroteasterone + a reduced two electron carrier (RXN-717)
   no enzyme is linked to this step in the database
   follows step 17
23. 3-dehydroteasterone + a reduced two electron carrier => typhasterol + an oxidized electron carrier (RXN-718)
   no enzyme is linked to this step in the database
   follows step 15
24. typhasterol + dioxygen + a reduced two electron carrier => castasterone + H2O + an oxidized electron carrier (EC 1.14.99; RXN-719)
   enzyme: typhasterol C-23 hydroxylase, encoded by EVM.TU.SUPERCONTIG_25.63, EVM.TU.SUPERCONTIG_25.64, EVM.TU.SUPERCONTIG_6.188
   follows step 13
25. H+ + castasterone + NADPH + dioxygen => brassinolide + NADP+ + H2O (EC 1.14.13; RXN-720)
   enzyme: brassinolide synthase, encoded by EVM.TU.SUPERCONTIG_1.155, EVM.TU.SUPERCONTIG_14.209
   follows step 11

Genes (10): EVM.TU.SUPERCONTIG_6.104, EVM.TU.SUPERCONTIG_130.65, EVM.TU.SUPERCONTIG_136.73, EVM.TU.SUPERCONTIG_19.182, EVM.TU.SUPERCONTIG_25.63, EVM.TU.SUPERCONTIG_25.64, EVM.TU.SUPERCONTIG_6.167, EVM.TU.SUPERCONTIG_6.188, EVM.TU.SUPERCONTIG_1.155, EVM.TU.SUPERCONTIG_14.209

Identifier: PWY-699
Synonyms: brassinosteroid biosynthesis - early and late C-6 oxidation pathways
Pathway class: Brassinosteroid Biosynthesis
Evidence in the reference record: experimental
References: PMID 11746219, 10982435, 11268216, 9865154, 14502988, 17138693

Summary (from the reference record of this pathway):
Brassinosteroids are steroidal hormones that regulate the growth and development of plants. Brassinosteroids are C27, C28 and C29 steroids depending on their C-24 alkyl substituents. More than 50 free, naturally occurring brassinosteroids have been identified in plants, of which brassinolide (BL) is the most biologically active C28, and together with its C28 congeners, is distributed widely in the plant kingdom [PMID 15012241]. The biosynthesis pathway of brassinolide was initially elucidated using cultured Catharanthus roseus cells. Extensive metabolic studies suggested parallel-branched brassinolide pathways, namely the early and late C-6 oxidation pathways [PMID 14502988]. It has proposed that the late C-6 oxidation pathway plays a predominant role in the light, whereas the early C-6 oxidation pathway is dominant in the dark [PMID 10982435]. Recent studies suggest that there is a crosstalk between these parallel pathways, implying that they are not totally autonomous. The operation of an early C-22 oxidation branch of the brassinosteroid biosynthetic pathway has also been demonstrated (see brassinosteroid biosynthesis II) [PMID 12376657]. Thus, brassinosteroid biosynthesis pathways are highly networked. The identification of Arabidopsis mutants defective in enzymes of the various branches of the brassinosteroids biosynthesis pathway has been instrumental in the elucidation of the many steps of the biosynthesis of those compounds. Those mutants often display a dwarf phenotype. Although the current evidence indicates that both the early and late C-6 oxidation pathways are common in the plant kingdom, as seen in plants such as rice, pea and zinnia [PMID 11161013, 12223591, 12445121], it appears that in tomato and tobacco the late C-6 oxidation pathway is predominant as endogenous brassinosteroids of these species comprise only members of this branch [PMID 11551544, 10631252, 9990098]. A putative brassinosteroid receptor has been described: BRI1 [PMID 11268216]. Although many of the genes encoding brassinosteroid biosynthetic enzymes have been cloned using brassinosteroid biosynthetic mutants, with the exception of the enzymes encoded by DWF4 and DET2, few have been expressed and purified.
